MapMan bin: Protein biosynthesis > translation initiation > Pre-Initiation Complex (PIC) module > eIF2 Met-tRNA binding factor activity > eIF2-alpha kinase (GCN2)
Species: Carpinus fangiana
Database: MapMan bin assignment (PLAZA 5.0)
Identifier: 17.4.1.2.5
Parent bin: Protein biosynthesis > translation initiation > Pre-Initiation Complex (PIC) module > eIF2 Met-tRNA binding factor activity

Genes assigned to this bin (1):
- Cfa015169
